Organism: Asparagus officinalis
Source: MapMan bin assignment (PLAZA 5.0)

Genes assigned to this bin (1):
- evm.TU.AsparagusV1_07.340.V1.1

MapMan bin: Photosynthesis > photophosphorylation > photosystem II > PS-II complex > component PsbJ
Identifier: 1.1.1.2.4
Parent bin: Photosynthesis > photophosphorylation > photosystem II > PS-II complex
